Pathway: ABC transporters - Sphingomonas koreensis
KEGG pathway skr02010
Organism: Sphingomonas koreensis (Prokaryotes > Bacteria > Alphaproteobacteria > Sphingomonas)
Derived from the reference map by orthology, which does not show that the pathway is active here.
Class: Environmental Information Processing > Membrane transport

The ATP-binding cassette (ABC) transporters form one of the largest known protein families, and are widespread in bacteria, archaea, and eukaryotes. They couple ATP hydrolysis to active transport of a wide variety of substrates such as ions, sugars, lipids, sterols, peptides, proteins, and drugs. The structure of a prokaryotic ABC transporter usually consists of three components; typically two integral membrane proteins each having six transmembrane segments, two peripheral proteins that bind and hydrolyze ATP, and a periplasmic (or lipoprotein) substrate-binding protein. Many of the genes for the three components form operons as in fact observed in many bacterial and archaeal genomes. On the other hand, in a typical eukaryotic ABC transporter, the membrane spanning protein and the ATP-binding protein are fused, forming a multi-domain protein with the membrane-spanning domain (MSD) and the nucleotide-binding domain (NBD).

Interactions and regulation (reference wiring, genes placed by orthology):
  Orthophosphate is linked to the complex of BRX40_18370 [pstB] + BRX40_18365 [pstA] + BRX40_18360 [pstC] + BRX40_18355 [pstS]/BRX40_19910 [pstS] (relation type not given).
  Molybdate is linked to the complex of BRX40_18295 [modC] + BRX40_18300 [modB] + BRX40_18305 [modA] (relation type not given).
  L-Amino acid is linked to the complex of glnQ + BRX40_12925 [aapQ] + BRX40_12920 [aapJ] (relation type not given).
  Lipoprotein is linked to the complex of BRX40_15100 [lolD] + BRX40_15105 [lolC_E_F] (relation type not given).
  Lipopolysaccharide is linked to the complex of BRX40_05170 [lptB] + BRX40_18990 [lptG] + BRX40_18985 [lptF] (relation type not given).
  Heme is linked to the complex of BRX40_02760 [ccmA] + BRX40_02765 [ccmB] + BRX40_14265 [ccmC] (relation type not given).
  Phospholipid is linked to the complex of BRX40_02150 [mlaF] + BRX40_02155 [mlaE] + BRX40_02145 [mlaD] (relation type not given).

Genes:
  BRX40_18305: molybdate ABC transporter substrate-binding protein [K02020]
  BRX40_18300: molybdate ABC transporter permease [K02018]
  BRX40_18295: molybdenum ABC transporter ATP-binding protein [K02017; EC 7.3.2.5]
  BRX40_02145: mammalian cell entry protein [K02067]
  BRX40_02155: ABC transporter permease [K02066]
  BRX40_02150: ABC transporter ATP-binding protein [K02065]
  BRX40_18355: phosphate ABC transporter substrate-binding protein [K02040]
  BRX40_19910: phosphate ABC transporter substrate-binding protein [K02040]
  BRX40_18360: phosphate ABC transporter permease subunit PstC [K02037]
  BRX40_18365: phosphate ABC transporter, permease protein PstA [K02038]
  BRX40_18370: phosphate ABC transporter ATP-binding protein [K02036; EC 7.3.2.1]
  BRX40_12920: amino acid ABC transporter substrate-binding protein [K09969]
  BRX40_12925: amino acid ABC transporter permease [K09970]
  glnQ (BRX40_12935): glutamine ABC transporter ATP-binding protein [K09972; EC 7.4.2.1]
  BRX40_15105: ABC transporter substrate-binding protein [K09808]
  BRX40_15100: ABC transporter [K09810; EC 7.6.2.-]
  BRX40_14265: heme ABC transporter permease [K02195]
  BRX40_02765: heme ABC transporter permease CcmB [K02194]
  BRX40_02760: heme ABC exporter, ATP-binding protein CcmA [K02193; EC 7.6.2.5]
  BRX40_18985: LPS export ABC transporter permease LptF [K07091]
  BRX40_18990: LPS export ABC transporter permease LptG [K11720]
  BRX40_05170: LPS export ABC transporter ATP-binding protein [K06861; EC 7.5.2.5]
  BRX40_04145: permease [K09811]
  BRX40_04140: cell division ATP-binding protein FtsE [K09812]
  BRX40_04510: metal ABC transporter permease [K24821]
  BRX40_12115: ATP-binding protein [K12541]
  BRX40_17480: hypothetical protein [K16012]
  BRX40_17485: thiol reductant ABC exporter subunit CydD [K16013]
